Organism: Halobacteriovorax marinus SJ. Proteins placed by automatic annotation (unreviewed entries).

Member: glycerol-3-phosphate dehydrogenase [NAD(P)(+)] (EC 1.1.1.94); glycerol-3-phosphate dehydrogenase (NAD(+)) (EC 1.1.1.8). Genes: gpsA (BMS_2528, E1X5J7)
  sn-glycerol 3-phosphate + NAD(+) = dihydroxyacetone phosphate + NADH + H(+) [RHEA:11092]
  sn-glycerol 3-phosphate + NADP(+) = dihydroxyacetone phosphate + NADPH + H(+) [RHEA:11096]

Pathway: glycerophospholipid metabolism (membrane lipid metabolism) in Halobacteriovorax marinus SJ.
